Pathway: Degradation of flavonoids - Paenibacillus marchantiae
KEGG pathway pmah00946
Organism: Paenibacillus marchantiae (Prokaryotes > Bacteria > Bacilli > Paenibacillus)
Genes are placed on KEGG's reference pathway by orthology. The organism may not use every step.
Class: Metabolism > Biosynthesis of other secondary metabolites

## Reactions
* Daidzin => Daidzein. Daidzin + H2O <=> Daidzein + beta-D-Glucose (R13051, EC 3.2.1.21). Catalysed by beta-glucosidase: bglX (PTQ21_14485), PTQ21_15990, PTQ21_31160, PTQ21_03055, PTQ21_06350, PTQ21_06405; beta-glucosidase: PTQ21_00865.
* Genistin => Genistein. Genistin + H2O <=> Genistein + beta-D-Glucose (R13052, EC 3.2.1.21). Catalysed by beta-glucosidase: bglX, PTQ21_15990, PTQ21_31160, PTQ21_03055, PTQ21_06350, PTQ21_06405; beta-glucosidase: PTQ21_00865.
* Rutin => Isoquercitrin. Rutin + H2O <=> Isoquercitrin + beta-L-Rhamnose (R13063, EC 3.2.1.40). Catalysed by alpha-L-rhamnosidase: PTQ21_21580, PTQ21_24755.
* Isoquercitrin => Quercetin. Isoquercitrin + H2O <=> Quercetin + beta-D-Glucose (R13065, EC 3.2.1.21). Catalysed by beta-glucosidase: bglX, PTQ21_15990, PTQ21_31160, PTQ21_03055, PTQ21_06350, PTQ21_06405; beta-glucosidase: PTQ21_00865.
* Naringin => Naringenin 7-O-beta-D-glucoside. Naringin + H2O <=> Naringenin 7-O-beta-D-glucoside + beta-L-Rhamnose (R13064, EC 3.2.1.40). Catalysed by alpha-L-rhamnosidase: PTQ21_21580, PTQ21_24755.
* Naringenin 7-O-beta-D-glucoside => Naringenin. Naringenin 7-O-beta-D-glucoside + H2O <=> Naringenin + beta-D-Glucose (R13081, EC 3.2.1.21). Catalysed by beta-glucosidase: bglX, PTQ21_15990, PTQ21_31160, PTQ21_03055, PTQ21_06350, PTQ21_06405; beta-glucosidase: PTQ21_00865.
